A KEGG organism pathway
Organism: Saccharolobus islandicus REY15A (Prokaryotes > Archaea > Thermoproteota > Saccharolobus)
Projected from a reference pathway through KEGG orthologs, so not all of it need apply to this organism.

## Reaction sequence 1 (genes listed for only part of it)
Step 1: L-Aspartate => 4-Phospho-L-aspartate. ATP + L-Aspartate <=> ADP + 4-Phospho-L-aspartate (R00480, EC 2.7.2.4). Catalysed by aspartate kinase: SiRe_1204.
Step 2: 4-Phospho-L-aspartate => L-Aspartate 4-semialdehyde. L-Aspartate 4-semialdehyde + Orthophosphate + NADP+ <=> 4-Phospho-L-aspartate + NADPH + H+ (R02291, EC 1.2.1.11). Catalysed by aspartate-semialdehyde dehydrogenase: SiRe_1205.
Step 3: L-Aspartate 4-semialdehyde <=> L-Homoserine. L-Homoserine + NAD+ <=> L-Aspartate 4-semialdehyde + NADH + H+ (R01773, EC 1.1.1.3). Catalysed by homoserine dehydrogenase: SiRe_1356. Alternatively: L-Homoserine + NADP+ <=> L-Aspartate 4-semialdehyde + NADPH + H+ (R01775, EC 1.1.1.3). Catalysed by homoserine dehydrogenase: SiRe_1356.
Step 4: L-Homoserine <=> O-Succinyl-L-homoserine. Reaction R01777. No gene is listed for this step.
Step 5: O-Succinyl-L-homoserine => L-Cystathionine. O-Succinyl-L-homoserine + L-Cysteine <=> L-Cystathionine + Succinate (R03260, EC 2.5.1.48). Catalysed by cystathionine gamma-synthase: SiRe_0165.
Step 6: From the product of step 3: L-Homoserine => O-Phospho-L-homoserine. ATP + L-Homoserine <=> ADP + O-Phospho-L-homoserine (R01771, EC 2.7.1.39). Catalysed by homoserine kinase: SiRe_0164.
Step 7: O-Phospho-L-homoserine => L-Cystathionine. Reaction R13363. No gene is listed for this step.
Step 8: L-Cystathionine => L-Homocysteine. Reaction R01286. No gene is listed for this step.
Step 9: L-Homocysteine => L-Methionine. 5-Methyltetrahydropteroyltri-L-glutamate + L-Homocysteine <=> Tetrahydropteroyltri-L-glutamate + L-Methionine (R04405, EC 2.1.1.14). Catalysed by 5-methyltetrahydropteroyltriglutamate--homocysteine methyltransferase: SiRe_1592, SiRe_1593.

## Reaction sequence 2 (genes listed for only part of it)
Step 1: L-Methionine => S-Adenosyl-L-methionine. Orthophosphate + Diphosphate + S-Adenosyl-L-methionine <=> ATP + L-Methionine + H2O (R00177, EC 2.5.1.6). Catalysed by S-adenosylmethionine synthetase: SiRe_1808.
Step 2: S-Adenosyl-L-methionine => S-Adenosyl-L-homocysteine. S-Adenosyl-L-methionine + DNA cytosine <=> S-Adenosyl-L-homocysteine + 5-Methylcytosine in DNA (R04858, EC 2.1.1.37). Catalysed by DNA (cytosine-5)-methyltransferase 1: SiRe_1731.
Step 3: S-Adenosyl-L-homocysteine => L-Homocysteine. S-Adenosyl-L-homocysteine + H2O <=> Adenosine + L-Homocysteine (R00192, EC 3.13.2.1). Catalysed by adenosylhomocysteinase: SiRe_1254.
Step 4: L-Serine + L-Homocysteine => L-Cystathionine. Reaction R01290. No gene is listed for this step.

## Further reactions
- S-Adenosyl-L-methionine => S-Adenosylmethioninamine. S-Adenosyl-L-methionine + H+ <=> S-Adenosylmethioninamine + CO2 (R00178, EC 4.1.1.50). Catalysed by S-adenosylmethionine decarboxylase: SiRe_1421, SiRe_1463.
- S-Adenosylmethioninamine => 5'-Methylthioadenosine. S-Adenosylmethioninamine + Putrescine <=> 5'-Methylthioadenosine + Spermidine (R01920, EC 2.5.1.16). Catalysed by spermidine synthase: SiRe_1253.
- 5'-Methylthioadenosine => S-Methyl-5-thio-D-ribose 1-phosphate. 5'-Methylthioadenosine + Orthophosphate <=> Adenine + S-Methyl-5-thio-D-ribose 1-phosphate (R01402, EC 2.4.2.28). Catalysed by 5'-methylthioadenosine phosphorylase: SiRe_0140, SiRe_2492.
- S-Methyl-5-thio-D-ribose 1-phosphate <=> S-Methyl-5-thio-D-ribulose 1-phosphate (R04420, EC 5.3.1.23). Catalysed by methylthioribose-1-phosphate isomerase: SiRe_2263.
- 5'-Methylthioadenosine => 5'-S-Methyl-5'-thioinosine. 5'-Methylthioadenosine + H2O <=> 5'-S-Methyl-5'-thioinosine + Ammonia (R09660, EC 3.5.4.31). Catalysed by 5-methylthioadenosine/S-adenosylhomocysteine deaminase: SiRe_1335.
- S-Inosyl-L-homocysteine => S-Adenosyl-L-homocysteine. S-Adenosyl-L-homocysteine + H2O <=> S-Inosyl-L-homocysteine + Ammonia (R00193, EC 3.5.4.28). Catalysed by 5-methylthioadenosine/S-adenosylhomocysteine deaminase: SiRe_1335.
- O-Acetyl-L-homoserine => L-Homocysteine. O-Acetyl-L-homoserine + Thiosulfate + Thioredoxin + H+ <=> L-Homocysteine + Sulfite + Thioredoxin disulfide + Acetate (R02026). Catalysed by cystathionine gamma-synthase: SiRe_0165.
- O-Acetyl-L-homoserine => L-Cystathionine. O-Acetyl-L-homoserine + L-Cysteine <=> L-Cystathionine + Acetate (R03217, EC 2.5.1.48). Catalysed by cystathionine gamma-synthase: SiRe_0165.
- O-Succinyl-L-homoserine => 2-Oxobutanoate. O-Succinyl-L-homoserine + H2O <=> 2-Oxobutanoate + Succinate + Ammonia (R00999, EC 2.5.1.48). Catalysed by cystathionine gamma-synthase: SiRe_0165.
- O-Succinyl-L-homoserine => L-Homocysteine. O-Succinyl-L-homoserine + Hydrogen sulfide <=> L-Homocysteine + Succinate (R01288, EC 2.5.1.48). Catalysed by cystathionine gamma-synthase: SiRe_0165.
- 3-Sulfino-L-alanine => 3-Sulfinylpyruvate. 3-Sulfino-L-alanine + 2-Oxoglutarate <=> 3-Sulfinylpyruvate + L-Glutamate (R02619, EC 2.6.1.1). Catalysed by aspartate aminotransferase: SiRe_1188.
- Mercaptopyruvate => Pyruvate. Mercaptopyruvate + Thioredoxin <=> Hydrogen sulfide + Pyruvate + Thioredoxin disulfide (R03105, EC 2.8.1.2). Catalysed by thiosulfate/3-mercaptopyruvate sulfurtransferase: SiRe_1080, SiRe_2313.
- L-Cysteine <=> Mercaptopyruvate. L-Cysteine + 2-Oxoglutarate <=> Mercaptopyruvate + Glutamate (R00896, EC 2.6.1.1). Catalysed by aspartate aminotransferase: SiRe_1188.
- L-Cysteate <=> 3-Sulfopyruvate. L-Cysteate + 2-Oxoglutarate <=> 3-Sulfopyruvate + L-Glutamate (R02433, EC 2.6.1.1). Catalysed by aspartate aminotransferase: SiRe_1188.
- 3-Phosphonooxypyruvate <=> 3-Phospho-D-glycerate. 3-Phospho-D-glycerate + NAD+ <=> 3-Phosphonooxypyruvate + NADH + H+ (R01513, EC 1.1.1.95). Catalysed by D-3-phosphoglycerate dehydrogenase / 2-oxoglutarate reductase: SiRe_1179.
- (2R)-3-Sulfolactate <=> 3-Sulfopyruvate. (2R)-3-Sulfolactate + NAD+ <=> 3-Sulfopyruvate + NADH + H+ (R07136, EC 1.1.1.37). Catalysed by malate dehydrogenase: SiRe_2622.
- (2R)-3-Sulfolactate => HSO3- + Pyruvate. (2R)-3-Sulfolactate <=> Pyruvate + HSO3- (R07633, EC 4.4.1.24). Catalysed by (2R)-sulfolactate sulfo-lyase subunit alpha: SiRe_0429; (2R)-sulfolactate sulfo-lyase subunit beta: SiRe_0430.

## Compounds on the reference map, across all species
S-Adenosyl-L-methionine; S-Adenosyl-L-homocysteine; Pyruvate; L-Alanine; L-Aspartate; Glutathione; Sulfate; L-Serine; L-Methionine; Sulfite; L-Cysteine; 2-Oxobutanoate; L-Homocysteine; 5'-Methylthioadenosine; 3-Phospho-D-glycerate; L-Homoserine; Hydrogen sulfide; Methanethiol; L-Aspartate 4-semialdehyde; L-Cystine; L-Cysteate; 3-Sulfino-L-alanine; D-Cysteine; Mercaptopyruvate; O-Acetyl-L-serine; O-Phospho-L-serine; O-Acetyl-L-homoserine; O-Phospho-L-homoserine; O-Succinyl-L-homoserine; S-Adenosylmethioninamine; 4-Methylthio-2-oxobutanoic acid; 1-Aminocyclopropane-1-carboxylate; L-Homocystine; Thiocysteine; Dehydroalanine; L-Cystathionine; (S)-2-Aminobutanoate; L-Methionine S-oxide; 4-Phospho-L-aspartate; 5-Methylthio-D-ribose; N-Formylmethionine; 3-Phosphonooxypyruvate; S-Inosyl-L-homocysteine; S-Ribosyl-L-homocysteine; S-Methyl-5-thio-D-ribose 1-phosphate; S-Methyl-5-thio-D-ribulose 1-phosphate; Nicotianamine; Aminoacyl-L-methionine; S-Glutathionyl-L-cysteine; 3-Sulfinylpyruvate; 3-Sulfopyruvate; 3-Mercaptolactate; S-Sulfo-L-cysteine; Ethylene; 3-(Methylthio)propanoate; Sulfur dioxide; 1-Deoxy-D-xylulose 5-phosphate; HSO3-; (S)-3-Sulfolactate; (2R)-3-Sulfolactate; 1,2-Dihydroxy-5-(methylthio)pent-1-en-3-one; 2,3-Diketo-5-methylthiopentyl-1-phosphate; 2-Hydroxy-3-keto-5-methylthiopentenyl-1-phosphate; N-Acyl-L-homoserine lactone; 5'-S-Methyl-5'-thioinosine; gamma-L-Glutamyl-L-2-aminobutyrate; Ophthalmate; S-Methyl-1-thio-D-xylulose 5-phosphate

This pathway is Cysteine and methionine metabolism - Saccharolobus islandicus REY15A.
KEGG pathway sir00270
Class: Metabolism > Amino acid metabolism

Cysteine and methionine are sulfur-containing amino acids. Cysteine is synthesized from serine through different pathways in different organism groups. In bacteria and plants, cysteine is converted from serine (via acetylserine) by transfer of hydrogen sulfide. In animals, methionine-derived homocysteine is used as sulfur source and its condensation product with serine (cystathionine) is converted to cysteine. Cysteine is metabolized to pyruvate in multiple routes. Methionine is an essential amino acid, which animals cannot synthesize. In bacteria and plants, methionine is synthesized from aspartate. S-Adenosylmethionine (SAM), synthesized from methionine and ATP, is a methyl group donor in many important transfer reactions including DNA methylation for regulation of gene expression. SAM may also be used to regenerate methionine in the methionine salvage pathway.

## Related pathways
- Glycolysis / Gluconeogenesis; Alanine, aspartate and glutamate metabolism; Glycine, serine and threonine metabolism; Valine, leucine and isoleucine biosynthesis; Taurine and hypotaurine metabolism; Glutathione metabolism; Pyruvate metabolism; Propanoate metabolism; Pantothenate and CoA biosynthesis; Terpenoid backbone biosynthesis; Sulfur metabolism
